Glycine biosynthesis in Arcticibacterium luteifluviistationis

Class: Amino-acid biosynthesis. Proteins placed by automatic annotation (unreviewed entries).

Sub-pathway: glycine from L-serine
Step 1 of 1: glycine hydroxymethyltransferase (EC 2.1.2.1). Genes: glyA (DJ013_07415, A0A2Z4G9X1)
  (6R)-5,10-methylene-5,6,7,8-tetrahydrofolate + glycine + H2O = (6S)-5,6,7,8-tetrahydrofolate + L-serine [RHEA:15481]
